Carbohydrate-active enzymes of one genome, by CAZy family (locus or protein name [GenBank protein]).
Glycoside Hydrolases (GH) in 37 proteins; GlycosylTransferases (GT) in 47 proteins; Carbohydrate Esterases (CE) in 13 proteins; Auxiliary Activitys (AA) in 2 proteins; Carbohydrate-Binding Modules (CBM) in 17 proteins

GH1 (1): C1N82_21515 [QHV05669.1]
GH4 (1): C1N82_30045 [QHV07240.1]
GH5 (1): C1N82_19880 [QHV07697.1]
GH8 (1): C1N82_14940 [QHV04507.1]
GH13 (5): C1N82_23100 [QHV05964.1]; C1N82_06705 [QHV07584.1]; C1N82_03390 (TreC) [QHV02466.1]; C1N82_02110 [QHV02245.1]; C1N82_19680 [QHV05339.1]
GH13+CBM20 (1): C1N82_10670 [QHV03761.1]
GH18 (1): C1N82_21340 [QHV05635.1]
GH18+CBM2 (1): C1N82_02185 [QHV02259.1]
GH18+CE4+GT2 (1): C1N82_19360 [QHV05283.1]
GH23 (6): C1N82_33765 [QHV08160.1]; C1N82_34135 (fragment) [QHV08233.1]; C1N82_13980 [QHV04345.1]; C1N82_09290 [QHV03533.1]; C1N82_20840 [QHV05545.1]; C1N82_32105 [QHV07855.1]
GH25 (4): C1N82_20740 [QHV05527.1]; C1N82_21760 [QHV05715.1]; C1N82_13085 [QHV04184.1]; C1N82_14780 (fragment) [QHV04480.1]
GH73 (3): C1N82_13995 [QHV04348.1]; C1N82_04800 [QHV02706.1]; C1N82_33430 [QHV08098.1]
GH113 (1): C1N82_18470 [QHV05130.1]
GH126 (1): C1N82_30105 [QHV07252.1]
GH170 (4): C1N82_04455 [QHV02644.1]; C1N82_11050 (fragment) [QHV03804.1]; C1N82_04275 [QHV02610.1]; C1N82_04305 [QHV02615.1]
GT1 (3): C1N82_11995 [QHV03977.1]; C1N82_14685 [QHV04464.1]; C1N82_15540 [QHV04619.1]
GT2 (10): C1N82_06970 [QHV07585.1]; C1N82_08930 [QHV03463.1]; C1N82_12870 [QHV04143.1]; C1N82_30190 [QHV07269.1]; C1N82_06995 [QHV03099.1]; C1N82_31320 [QHV07485.1]; C1N82_30405 [QHV07766.1]; C1N82_31305 [QHV07482.1]; C1N82_19375 [QHV05286.1]; C1N82_30370 [QHV07304.1]
GT2+GT2 (6): C1N82_02500 [QHV02319.1]; C1N82_17125 [QHV04898.1]; C1N82_17145 [QHV04901.1]; C1N82_17140 [QHV07667.1]; C1N82_11355 [QHV03862.1]; C1N82_02485 [QHV02316.1]
GT4 (4): C1N82_08935 [QHV03464.1]; C1N82_27260 [QHV06742.1]; C1N82_31275 [QHV07476.1]; C1N82_08640 (BshA) [QHV03413.1]
GT4+GT2 (1): C1N82_01615 [QHV02152.1]
GT5 (1): C1N82_27810 [QHV07752.1]
GT26 (2): C1N82_31270 [QHV07475.1]; C1N82_16360 [QHV04760.1]
GT28 (4): C1N82_02520 [QHV02322.1]; C1N82_24680 [QHV06260.1]; C1N82_21455 [QHV05657.1]; C1N82_22550 (MurG) [QHV07715.1]
GT35 (1): C1N82_27805 [QHV06846.1]
GT51 (6): C1N82_06235 [QHV02959.1]; C1N82_02775 [QHV02354.1]; C1N82_31045 [QHV07430.1]; C1N82_08715 [QHV03427.1]; C1N82_08225 [QHV03332.1]; C1N82_13145 [QHV04196.1]
GT102 (1): C1N82_12875 [QHV04144.1]
GT119 (5): C1N82_22555 [QHV05863.1]; C1N82_22745 [QHV05899.1]; C1N82_14145 [QHV04369.1]; C1N82_23860 [QHV06107.1]; C1N82_06965 [QHV03096.1]
GT121 (1): C1N82_08925 [QHV03462.1]
CE4 (10): C1N82_00820 (PdaB) [QHV02041.1]; C1N82_14015 [QHV04352.1]; C1N82_30020 [QHV07235.1]; C1N82_22010 [QHV05757.1]; C1N82_02390 (PdaA) [QHV02299.1]; C1N82_18080 [QHV05064.1]; C1N82_11520 [QHV03890.1]; C1N82_16730 [QHV04829.1]; C1N82_20390 (PdaB) [QHV07701.1]; C1N82_11445 [QHV03878.1]
CE9 (1): C1N82_23315 (NagA) [QHV07723.1]
CE14 (1): C1N82_08635 (Bshb1) [QHV03412.1]
AA10 (1): C1N82_15695 [QHV04645.1]
AA10+CBM5 (1): C1N82_15535 [QHV04618.1]
CBM16 (1): C1N82_29335 [QHV07110.1]
CBM34+GH13 (1): C1N82_23095 [QHV05963.1]
CBM41+CBM48+GH13 (1): C1N82_15215 (PulA) [QHV04556.1]
CBM48+GH13 (1): C1N82_27825 [QHV06849.1]
CBM50 (4): C1N82_25730 (SpoviD) [QHV06458.1]; C1N82_08350 [QHV03356.1]; C1N82_25560 [QHV06425.1]; C1N82_08385 [QHV03363.1]
CBM50+CBM50 (1): C1N82_21530 [QHV05672.1]
CBM50+CBM50+GH18 (1): C1N82_20335 [QHV05460.1]
CBM68+CBM48+GH13 (1): C1N82_26945 (PulA) [QHV06685.1]
CBM92 (1): C1N82_19875 (fragment) [QHV07696.1]

Together, these records describe Bacillus cereus SGAir0263.